FMN biosynthesis in Micromonospora olivasterospora

Class: Cofactor biosynthesis. Proteins placed by automatic annotation (unreviewed entries).

Sub-pathway: FMN from riboflavin (ATP route)
Step 1 of 1: riboflavin kinase (EC 2.7.1.26); FAD synthase (EC 2.7.7.2). Genes: JD77_03924 (A0A562IDX8)
  riboflavin + ATP = FMN + ADP + H(+) [RHEA:14357]
  FMN + ATP + H(+) = FAD + diphosphate [RHEA:17237]
